Protein lipoylation via endogenous pathway in Desulfosarcina ovata subsp. ovata

Class: Protein modification. Proteins placed by automatic annotation (unreviewed entries).

Sub-pathway: protein N(6)-(lipoyl)lysine from octanoyl-[acyl-carrier-protein]
Step 1 of 2: lipoyl(octanoyl) transferase (EC 2.3.1.181). Genes: lipB (DSCOOX_32960, A0A5K8AC74)
  octanoyl-[ACP] + L-lysyl-[protein] = N(6)-octanoyl-L-lysyl-[protein] + holo-[ACP] + H(+) [RHEA:17665]
Step 2 of 2: lipoyl synthase (EC 2.8.1.8). Genes: lipA (DSCOOX_32970, A0A5K8ABX5)
  [[Fe-S] cluster scaffold protein carrying a second [4Fe-4S](2+) cluster] + N(6)-octanoyl-L-lysyl-[protein] + 2 oxidized [2Fe-2S]-[ferredoxin] + 2 S-adenosyl-L-methionine + 4 H(+) = [[Fe-S] cluster scaffold protein] + N(6)-[(R)-dihydrolipoyl]-L-lysyl-[protein] + 4 Fe(3+) + 2 hydrogen sulfide + 2 5'-deoxyadenosine + 2 L-methionine + 2 reduced [2Fe-2S]-[ferredoxin] [RHEA:16585]
